D-alanine biosynthesis in Desulfocapsa sulfexigens DSM 10523

Class: Amino-acid biosynthesis. Proteins placed by automatic annotation (unreviewed entries).

Sub-pathway: D-alanine from L-alanine
Step 1 of 1: alanine racemase (EC 5.1.1.1). Genes: UWK_02655 (M1PS52)
  L-alanine = D-alanine [RHEA:20249]
